16bestgem Nannochloropsis gaditana: dTDP-L-rhamnose biosynthesis
Organism: Microchloropsis gaditana
4 reactions and 11 genes.

1. dTDP-6-deoxy-L-mannose:NADP+ 4-oxidoreductase
   NADP+ + dTDP-β-L-rhamnose <-> dTDP-4-dehydro-β-L-rhamnose + NADPH + H+  (cytosol)
   Genes: Naga_100199g4

2. dTDP-glucose 4,6-dehydratase
   dTDP-α-D-glucose -> dTDP-4-dehydro-6-deoxy-α-D-glucopyranose + H2O  (cytosol)
   Genes: (Naga_100199g4) or (Naga_100008g94 and Naga_100013g37) or (Naga_100248g1 and Naga_100982g2 and Naga_100002g174) or (Naga_100248g1) or (Naga_100063g17) or (Naga_100013g37) or (Naga_100008g94)

3. dTDP-4-dehydro-6-deoxy-D-glucose 3,5-epimerase
   dTDP-4-dehydro-6-deoxy-α-D-glucopyranose -> dTDP-4-dehydro-β-L-rhamnose  (cytosol)
   Genes: Naga_100199g4

4. phosphoglucomutase
   α-D-glucopyranose 1-phosphate <-> D-glucopyranose 6-phosphate  (cytosol)
   Genes: (Naga_100135g4) or (Naga_100150g10) or (Naga_100065g10) or (Naga_100162g9)

Genes: Naga_100199g4, Naga_100008g94, Naga_100013g37, Naga_100248g1, Naga_100982g2, Naga_100002g174, Naga_100063g17, Naga_100135g4, Naga_100150g10, Naga_100065g10, Naga_100162g9